Organism: Secundilactobacillus collinoides. Proteins placed by automatic annotation (unreviewed entries).

Sub-pathway: 1,4-dihydroxy-2-naphthoate from chorismate
Step 5 of 7: o-succinylbenzoate--CoA ligase (EC 6.2.1.26). Genes: menE (TY91_05415, A0A166HAE9)
  2-succinylbenzoate + ATP + CoA = 2-succinylbenzoyl-CoA + AMP + diphosphate [RHEA:17009]
Step 6 of 7: 1,4-dihydroxy-2-naphthoyl-CoA synthase (EC 4.1.3.36). Genes: menB (TY91_05410, A0A166HAC7)
  2-succinylbenzoyl-CoA + H(+) = 1,4-dihydroxy-2-naphthoyl-CoA + H2O [RHEA:26562]

Not placed at a step:
Other members. Genes: TY91_00490 (A0A161V8Y6)

Pathway: 1,4-dihydroxy-2-naphthoate biosynthesis (quinol/quinone metabolism) in Secundilactobacillus collinoides.
